LPS lipid A biosynthesis in Mycolicibacterium vaccae ATCC 25954

Class: Bacterial outer membrane biogenesis. Proteins placed by automatic annotation (unreviewed entries).

Member: glucosamine-1-phosphate N-acetyltransferase (EC 2.3.1.157); UDP-N-acetylglucosamine diphosphorylase (EC 2.7.7.23). Genes: glmU (MVAC_03586, K0UY00)
  alpha-D-glucosamine 1-phosphate + acetyl-CoA = N-acetyl-alpha-D-glucosamine 1-phosphate + CoA + H(+) [RHEA:13725]
  N-acetyl-alpha-D-glucosamine 1-phosphate + UTP + H(+) = UDP-N-acetyl-alpha-D-glucosamine + diphosphate [RHEA:13509]
